One subsystem of Path2Models BMID000000141291, a genome-scale metabolic model of Canis familiaris: 7 reactions and 5 genes.
The model assigns no subsystems; reactions are grouped by the KEGG pathway of their KEGG reaction, so a group may be only a fragment of its pathway. Arrows are two-way because the pipeline did not curate directions.

- H(+) + L-2-aminoadipate + ATP <-> diphosphate(3-) + L-Aminoadipate_adenylate in the intracellular. L-2-aminoadipate-6-semialdehyde:NAD(P)+ 6-oxidoreductase (EC 1.2.1.31), encoded by ALDH7A1.
- L-Aminoadipate_adenylate + Holo-Lys2 <-> H(+) + AMP + alpha-Aminoadipoyl-S-acyl enzyme in the intracellular. L-2-Aminoadipate-6-semialdehyde:NAD(P)+ 6-oxidoreductase (EC 1.2.1.31), encoded by ALDH7A1.
- H(+) + alpha-Aminoadipoyl-S-acyl enzyme + NADPH <-> allysine zwitterion + NADP(+) + Holo-Lys2 in the intracellular. L-2-Aminoadipate-6-semialdehyde:NAD(P)+ 6-oxidoreductase (EC 1.2.1.31), encoded by ALDH7A1.
- H2O + L-saccharopine + NADP(+) <-> H(+) + allysine zwitterion + NADPH + L-glutamate in the intracellular. N6-(L-1,3-Dicarboxypropyl)-L-lysine:NADP+ oxidoreductase (EC 1.5.1.10, 1.5.1.9), encoded by AASS.
- 2-oxoglutarate + L-2-aminoadipate <-> 2-oxoadipate(2-) + L-glutamate in the intracellular. L-2-aminoadipate:2-oxoglutarate aminotransferase (EC 2.6.1.39), encoded by AADAT.
- H2O + but-1-ene-1,2,4-tricarboxylate <-> (2R)-homocitrate in the intracellular. 2-Hydroxybutane-1,2,4-tricarboxylate hydro-lyase (EC 4.2.1.114, 4.2.1.36, 4.2.1.79), encoded by ACO2 or ACO1.
- H2O + L-saccharopine + NAD(+) <-> H(+) + NADH(2-) + 2-oxoglutarate + L-lysinium(1+) in the intracellular. N6-(L-1,3-Dicarboxypropyl)-L-lysine:NAD+ oxidoreductase (L-lysine-forming) (EC 1.5.1.7), encoded by AASS.

Genes: ALDH7A1, AADAT, ACO2, ACO1, AASS

Subsystem: Lysine biosynthesis